One subsystem of Path2Models BMID000000140910, a genome-scale metabolic model of Physcomitrella patens subsp. patens: 1 reaction and 9 genes.
The model assigns no subsystems; reactions are grouped by the KEGG pathway of their KEGG reaction, so a group may be only a fragment of its pathway. Arrows are two-way because the pipeline did not curate directions.

- H(+) + beta-D-glucose 6-phosphate(2-) + ADP <=> ATP + D-glucopyranose in the intracellular. ATP:D-glucose 6-phosphotransferase (EC 2.7.1.1, 2.7.1.2), encoded by PHYPADRAFT_228844 or PHYPADRAFT_228857 or PHYPADRAFT_228858 or PHYPADRAFT_228859 or PHYPADRAFT_228860 or PHYPADRAFT_228861 or PHYPADRAFT_228862 or PHYPADRAFT_228864 or PHYPADRAFT_235449. KEGG R00299.

Subsystem: Butirosin and neomycin biosynthesis